Noncanonical activation of NOTCH3

Organism: Mus musculus
Source: Reactome R-MMU-9017802; GO: Notch signaling pathway (GO:0007219)

Inferred computationally, by protein orthology, from the curated human pathway; names of forms and residue numbers follow that pathway's proteins.

PMID: 19640841, 19483673

Part of: NOTCH3 Activation and Transmission of Signal to the Nucleus

Steps in order:

1. NOTCH3 binds YBX1
Equation: YBX1 [extracellular region] + NOTCH3 [plasma membrane] => YBX1:NOTCH3 [plasma membrane]
Where:
  NOTCH3 = complex of 14xGlcS-10xFucT-4xFucS-NOTCH3(40-1571), NOTCH3(1572-2321)
  14xGlcS-10xFucT-4xFucS-NOTCH3(40-1571): with O-fucosyl-L-threonine at 173, O-fucosyl-L-threonine at 211, O-fucosyl-L-threonine at 250, O-fucosyl-L-threonine at 290, O-fucosyl-L-threonine at 328, O-fucosyl-L-threonine at 445, O-fucosyl-L-serine at 671, O-fucosyl-L-threonine at 748, O-fucosyl-L-serine at 863, O-fucosyl-L-threonine at 938, O-fucosyl-L-threonine at 1098, O-fucosyl-L-serine at 1136, O-fucosyl-L-threonine at 1181, O-fucosyl-L-serine at 1349, O-glucosyl-L-serine at 84, O-glucosyl-L-serine at 125, O-glucosyl-L-serine at 357, O-glucosyl-L-serine at 437, O-glucosyl-L-serine at 475, O-glucosyl-L-serine at 513, O-glucosyl-L-serine at 588, O-glucosyl-L-serine at 626, O-glucosyl-L-serine at 663, O-glucosyl-L-serine at 740, O-glucosyl-L-serine at 893, O-glucosyl-L-serine at 968, O-glucosyl-L-serine at 1128, O-glucosyl-L-serine at 1252
  YBX1:NOTCH3 = complex of YBX1, NOTCH3
PMID: 19640841, 19483673
Next: step 2

2. Gamma-secretase cleaves YBX1:NOTCH3
Equation: YBX1:NOTCH3 [plasma membrane] => Notch3(1662-2321) [cytosol]
Catalysed by: gamma-secretase complex [plasma membrane], aspartic-type endopeptidase activity (active unit: PSEN) (EC 3.4.23.-)
Where:
  gamma-secretase complex = complex of PSEN, APH-1, PSENEN, NCSTN
  PSEN = any of Psen2 homodimer, Ps1
  Psen2 homodimer = complex of Psen2(1-297), Psen2(298-448)
  Ps1 = complex of Psen1(299-467), Psen1 NTF subunit
  APH-1 = any of APH1B, APH1A
PMID: 19640841

Members (8): Aph1a, Aph1b, Ncstn, Notch3, Psen1, Psen2, Psenen, Ybx1